# Fructose and mannose metabolism - Streptomyces avermitilis
KEGG pathway sma00051
Organism: Streptomyces avermitilis (Prokaryotes > Bacteria > Actinomycetota > Streptomyces)
Projected from a reference pathway through KEGG orthologs, so not all of it need apply to this organism.
Class: Metabolism > Carbohydrate metabolism

GDP-Man biosynthesis, Fru-6P => GDP-Man (module M01000, complete in this genome)
1) D-Fructose 6-phosphate <=> D-Mannose 6-phosphate. D-Mannose 6-phosphate <=> D-Fructose 6-phosphate (R00772, EC 5.3.1.8). Catalysed by mannose-6-phosphate isomerase: manA (SAVERM_5051).
2) D-Mannose 6-phosphate <=> D-Mannose 1-phosphate (R01818, EC 5.4.2.8). Catalysed by phosphomannomutase: manB (SAVERM_5048), pmmB (SAVERM_3343); mannose-1-phosphate guanylyltransferase / phosphomannomutase: mpg3 (SAVERM_6977).
3) D-Mannose 1-phosphate => GDP-mannose. GTP + D-Mannose 1-phosphate <=> Diphosphate + GDP-mannose (R00885, EC 2.7.7.13). Catalysed by mannose-1-phosphate guanylyltransferase: rmlA (SAVERM_5037); mannose-1-phosphate guanylyltransferase / phosphomannomutase: mpg3.

Further reactions
  D-Fructose => D-Fructose 6-phosphate. ATP + D-Fructose <=> ADP + D-Fructose 6-phosphate (R00760, EC 2.7.1.4). Catalysed by fructokinase: scrK2 (SAVERM_6287), scrK1 (SAVERM_5705).
  D-Fructose 6-phosphate => D-Fructose 1,6-bisphosphate. ATP + D-Fructose 6-phosphate <=> ADP + D-Fructose 1,6-bisphosphate (R00756, EC 2.7.1.11). Catalysed by ATP-dependent phosphofructokinase / diphosphate-dependent phosphofructokinase: pfkA3 (SAVERM_7123), pfkA1 (SAVERM_2822), pfkA2 (SAVERM_6083).
  D-Fructose 1,6-bisphosphate => D-Fructose 6-phosphate. D-Fructose 1,6-bisphosphate + H2O <=> D-Fructose 6-phosphate + Orthophosphate (R00762, EC 3.1.3.11). Catalysed by fructose-1,6-bisphosphatase II: glpX (SAVERM_3215).
  D-Fructose 6-phosphate <=> D-Fructose 1,6-bisphosphate. Diphosphate + D-Fructose 6-phosphate <=> Orthophosphate + D-Fructose 1,6-bisphosphate (R00764, EC 2.7.1.90). Catalysed by ATP-dependent phosphofructokinase / diphosphate-dependent phosphofructokinase: pfkA3, pfkA1, pfkA2.
  D-Fructose 1,6-bisphosphate <=> D-Glyceraldehyde 3-phosphate. D-Fructose 1,6-bisphosphate <=> Glycerone phosphate + D-Glyceraldehyde 3-phosphate (R01068, EC 4.1.2.13). Catalysed by fructose-bisphosphate aldolase, class II: fbaA (SAVERM_4523), gatY (SAVERM_1445).
  D-Glyceraldehyde 3-phosphate <=> Glycerone phosphate (R01015, EC 5.3.1.1). Catalysed by triosephosphate isomerase (TIM): tpiA (SAVERM_6298).
  D-Fructose 1-phosphate <=> Glycerone phosphate + D-Glyceraldehyde (R02568, EC 4.1.2.13). Catalysed by fructose-bisphosphate aldolase, class II: fbaA, gatY.
  D-Fructose 1-phosphate => D-Fructose 1,6-bisphosphate. ATP + D-Fructose 1-phosphate <=> ADP + D-Fructose 1,6-bisphosphate (R13203, EC 2.7.1.56). Catalysed by 1-phosphofructokinase: fruB (SAVERM_3689).
  D-Fructose => D-Fructose 1-phosphate. Protein N(pi)-phospho-L-histidine + D-Fructose <=> Protein histidine + D-Fructose 1-phosphate (R03232, EC 2.7.1.202). Catalysed by fructose PTS system EIIBC or EIIC component: fruA (SAVERM_3688).
  L-Rhamnose <=> L-Rhamnulose (R02437, EC 5.3.1.14). Catalysed by L-rhamnose isomerase / sugar isomerase: SAVERM_7415.
  L-Rhamnulose => L-Rhamnulose 1-phosphate. ATP + L-Rhamnulose <=> ADP + L-Rhamnulose 1-phosphate (R03014, EC 2.7.1.5). Catalysed by rhamnulokinase: rhaB (SAVERM_7413).
  alpha-D-Glucose <=> D-Fructose (R00878, EC 5.3.1.5). Catalysed by xylose isomerase: xylA (SAVERM_7182).
  D-Sorbitol => alpha-D-Glucose. D-Sorbitol + Oxygen <=> alpha-D-Glucose + Hydrogen peroxide (R11620, EC 1.1.3.41). Catalysed by alditol oxidase: SAVERM_2090.
  L-Fuculose 1-phosphate => (S)-Lactaldehyde + Glycerone phosphate. L-Fuculose 1-phosphate <=> Glycerone phosphate + (S)-Lactaldehyde (R02262, EC 4.1.2.17). Catalysed by L-fuculose-phosphate aldolase: fucA2 (SAVERM_6421).
  D-Allose 6-phosphate <=> D-Allulose 6-phosphate (R09030, EC 5.3.1.6). Catalysed by ribose 5-phosphate isomerase B: rpiB1 (SAVERM_1547), rpiB2 (SAVERM_5426).
  L-Fucose => L-Fucono-1,5-lactone. L-Fucose + NAD+ <=> L-Fucono-1,5-lactone + NADH + H+ (R08926, EC 1.1.1.122). Catalysed by D-threo-aldose 1-dehydrogenase: SAVERM_7284.
  L-Fucono-1,5-lactone => L-Fuconate. L-Fucono-1,5-lactone + H2O <=> L-Fuconate (R10689, EC 3.1.1.120). Catalysed by L-fucono-1,5-lactonase: SAVERM_7286, SAVERM_1405.
  L-Fuconate => 2-Dehydro-3-deoxy-L-fuconate. L-Fuconate <=> 2-Dehydro-3-deoxy-L-fuconate + H2O (R03688, EC 4.2.1.68). Catalysed by L-fuconate dehydratase: SAVERM_7282.
  D-Mannitol 1-phosphate <=> Mannitol. D-Mannitol 1-phosphate + H2O <=> Mannitol + Orthophosphate (R02167, EC 3.1.3.22). Catalysed by mannitol-1-/sugar-/sorbitol-6-phosphatase: SAVERM_5829, SAVERM_714.

Compounds on the reference map, across all species
D-Fructose 6-phosphate; D-Fructose; GDP-mannose; Glycerone phosphate; D-Glyceraldehyde 3-phosphate; D-Mannose; (S)-Lactate; L-Sorbose; alpha-D-Glucose; D-Mannose 6-phosphate; GDP-L-fucose; D-Fructose 1,6-bisphosphate; Mannitol; (S)-Lactaldehyde; Mannan; L-Rhamnose; D-Glyceraldehyde; D-Mannose 1-phosphate; D-Mannitol 1-phosphate; beta-D-Fructose 2,6-bisphosphate; D-Sorbitol; L-Rhamnulose; GDP-D-mannuronate; L-Fucose; D-Fructose 1-phosphate; Sorbitol 6-phosphate; L-Fuculose 1-phosphate; L-Rhamnulose 1-phosphate; GDP-4-dehydro-6-deoxy-D-mannose; Fructan; D-Allose; L-Fuconate; L-Fuculose; (Alginate)n; L-Rhamnonate; L-Rhamnofuranose; 1,4-beta-D-Mannan; Sorbose 1-phosphate; D-Allose 6-phosphate; GDP-6-deoxy-D-talose; L-Fucose 1-phosphate; L-Rhamnono-1,4-lactone; GDP-6-deoxy-D-mannose; beta-D-Fructose 2-phosphate; 2-Dehydro-3-deoxy-L-fuconate; 2-Dehydro-3-deoxy-L-rhamnonate; (beta-D-Mannuronate)n; Oligouronide with 4-deoxy-alpha-L-erythro-hex-4-enopyranuronosyl group; ADP-mannose; 2-(alpha-D-Mannosyl)-3-phosphoglycerate; 2-O-(alpha-D-Mannosyl)-D-glycerate; L-Fucono-1,5-lactone; D-Allulose 6-phosphate; 2,4-Diketo-3-deoxy-L-fuconate; beta-L-Fucopyranose

Modules complete in this genome
  GDP-Man biosynthesis, Fru-6P => GDP-Man (M01000)

Related pathways
  Glycolysis / Gluconeogenesis; Galactose metabolism; Ascorbate and aldarate metabolism; Amino sugar and nucleotide sugar metabolism; Pyruvate metabolism
